MapMan bin: Amino acid metabolism > biosynthesis > aspartate family > aspartate-derived amino acids > methionine > transsulfuration pathway > cystathionine beta-lyase
Species: Allium sativum
Database: MapMan bin assignment (PLAZA 5.0)
Identifier: 4.1.2.2.6.1.2
Parent bin: Amino acid metabolism > biosynthesis > aspartate family > aspartate-derived amino acids > methionine > transsulfuration pathway

Genes assigned to this bin (3):
- Asa7G00716
- Asa4G03250
- Asa2G06117
